# Solute transport > carrier-mediated transport > BART superfamily > AEC family > auxin transporter (PILS)

Organism: Lupinus albus
Source: MapMan bin assignment (PLAZA 5.0)

Genes assigned to this bin (14):
Lalb_Chr05g0214891 Lalb_Chr04g0258621 Lalb_Chr05g0229551 Lalb_Chr17g0338721 Lalb_Chr16g0380241 Lalb_Chr05g0229571 Lalb_Chr05g0229561 Lalb_Chr10g0095511 Lalb_Chr05g0229451 Lalb_Chr09g0324781 Lalb_Chr07g0195481 Lalb_Chr01g0023991 Lalb_Chr05g0229461 Lalb_Chr19g0123881

Identifier: 24.2.5.2.2
Parent bin: Solute transport > carrier-mediated transport > BART superfamily > AEC family
